FMN biosynthesis in Methylobacterium durans

Class: Cofactor biosynthesis. Proteins placed by automatic annotation (unreviewed entries).

Sub-pathway: FMN from riboflavin (ATP route)
Step 1 of 1: riboflavin kinase (EC 2.7.1.26); FAD synthase (EC 2.7.7.2). Genes: DK389_11565 (A0A2U8W4P2)
  riboflavin + ATP = FMN + ADP + H(+) [RHEA:14357]
  FMN + ATP + H(+) = FAD + diphosphate [RHEA:17237]
